Regulation of leaf development

Organism: Theobroma cacao
Source: Plant Reactome R-TCA-9627657; GO: leaf development (GO:0048366)

Inferred computationally, by protein orthology, from the curated rice pathway; names of forms and residue numbers follow that pathway's proteins.

Part of: Vegetative structure development
Sub-pathways:
- Trans-zeatin biosynthesis

Members (sub-pathways included) (1): TCM_019463